Organism: Eubacterium maltosivorans. Proteins placed by automatic annotation (unreviewed entries).

Sub-pathway: chorismate from D-erythrose 4-phosphate and phosphoenolpyruvate
Step 2 of 7: 3-dehydroquinate synthase (EC 4.2.3.4). Genes: aroB (CPZ25_016545, A0A4P9CDT7)
  7-phospho-2-dehydro-3-deoxy-D-arabino-heptonate = 3-dehydroquinate + phosphate [RHEA:21968]
Step 3 of 7: 3-dehydroquinate dehydratase (EC 4.2.1.10). Genes: aroD (CPZ25_015975, A0A4P9CAX8)
  3-dehydroquinate = 3-dehydroshikimate + H2O [RHEA:21096]
Step 4 of 7: shikimate dehydrogenase (NADP(+)) (EC 1.1.1.25); quinate/shikimate dehydrogenase [NAD(P)(+)] (EC 1.1.1.282); quinate/shikimate dehydrogenase (NAD(+)) (EC 1.1.1.24). Genes: aroE (CPZ25_017670, A0A4P9CDP5)
  shikimate + NADP(+) = 3-dehydroshikimate + NADPH + H(+) [RHEA:17737]
  shikimate + NAD(+) = 3-dehydroshikimate + NADH + H(+) [RHEA:17741]
  L-quinate + NAD(+) = 3-dehydroquinate + NADH + H(+) [RHEA:22364]
Step 5 of 7: shikimate kinase (EC 2.7.1.71). Genes: aroK (CPZ25_015980, A0A4P9CAV8)
  shikimate + ATP = 3-phosphoshikimate + ADP + H(+) [RHEA:13121]
Step 6 of 7: 3-phosphoshikimate 1-carboxyvinyltransferase (EC 2.5.1.19). Genes: aroA (CPZ25_016550, A0A4P9CBH4)
  3-phosphoshikimate + phosphoenolpyruvate = 5-O-(1-carboxyvinyl)-3-phosphoshikimate + phosphate [RHEA:21256]
Step 7 of 7: chorismate synthase (EC 4.2.3.5). Genes: aroC (CPZ25_016555, A0A4P9CB87)
  5-O-(1-carboxyvinyl)-3-phosphoshikimate = chorismate + phosphate [RHEA:21020]

Pathway: chorismate biosynthesis (metabolic intermediate biosynthesis) in Eubacterium maltosivorans.
